N-acetylneuraminate degradation in Bacillus safensis

Class: Amino-sugar metabolism. Proteins placed by automatic annotation (unreviewed entries).

Sub-pathway: D-fructose 6-phosphate from N-acetylneuraminate
Step 5 of 5: glucosamine-6-phosphate deaminase (EC 3.5.99.6). Genes: nagB (FX981_02136, A0A498U680)
  alpha-D-glucosamine 6-phosphate + H2O = beta-D-fructose 6-phosphate + NH4(+) [RHEA:12172]
